Phospholipid metabolism in Rudaeicoccus suwonensis

Class: Lipid metabolism. Proteins placed by automatic annotation (unreviewed entries).

Other members. Genes: BKA23_1673 (A0A561EB58), BKA23_2178 (A0A561ECM5)
